CTP biosynthesis via salvage pathway in Schistosoma bovis

Class: Pyrimidine metabolism. Proteins placed by automatic annotation (unreviewed entries).

Sub-pathway: CTP from cytidine
Step 1 of 3: uridine/cytidine kinase (EC 2.7.1.48). Genes: DC041_0002324 (A0A430Q2P3)
  uridine + ATP = UMP + ADP + H(+) [RHEA:16825]
  cytidine + ATP = CMP + ADP + H(+) [RHEA:24674]
